Pathway: Integrated stress response (ISR) signaling pathway - Anopheles stephensi (Asian malaria mosquito)
KEGG pathway aste04156
Organism: Anopheles stephensi (Asian malaria mosquito) (Eukaryotes > Animals > Insects > Diptera)
The steps and any description are KEGG's general ones. This genome's genes are matched to them by orthology.
Class: Cellular Processes > Cell growth and death

[Genes]
* Hsc70-3 (118503015): endoplasmic reticulum chaperone BiP [K09490; EC 5.6.1.10]
* 118505819: eukaryotic translation initiation factor 2-alpha kinase-like [K08860; EC 2.7.11.1]
* Gcn2 (118507155): eIF-2-alpha kinase GCN2 [K16196; EC 2.7.11.1]
* 118505016: gamma-aminobutyric acid receptor-associated protein [K08341]
* 118514224: heat shock protein 83-like [K04079]
* 118514225: heat shock protein 83-like [K04079]
* 118514226: heat shock protein 83 isoform X1 [K04079]
* Chchd2 (118503736): coiled-coil-helix-coiled-coil-helix domain-containing protein 10, mitochondrial [K22758]
* 118512838: hemiasterlin resistant protein 1-like [K22758]
* Lon (118504878): lon protease homolog, mitochondrial isoform X1 [K08675; EC 3.4.21.53]
* 118507249: eukaryotic translation initiation factor 2-alpha kinase 1-like [K16194; EC 2.7.11.1]
* eIF2alpha (118508237): eukaryotic translation initiation factor 2 subunit 1 [K03237]
* eIF2beta (118510236): eukaryotic translation initiation factor 2 subunit 2 isoform X1 [K03238]
* eIF2Balpha (118507571): translation initiation factor eIF-2B subunit alpha [K03239]
* eIF2Bbeta (118511411): translation initiation factor eIF-2B subunit beta [K03754]
* eIF2Bgamma (118511961): translation initiation factor eIF-2B subunit gamma isoform X1 [K03241]
* eIF2Bdelta (118513091): translation initiation factor eIF-2B subunit delta isoform X1 [K03680]
* 118509602: translation initiation factor eIF-2B subunit epsilon-like [K03240]
* 118509917: translation initiation factor eIF-2B subunit epsilon-like [K03240]
* 118516338: translation initiation factor eIF-2B subunit epsilon-like [K03240]
* flw (118505404): serine/threonine-protein phosphatase PP1-beta catalytic subunit isoform X1 [K06269; EC 3.1.3.16]
* Pp1-87B (118505796): serine/threonine-protein phosphatase alpha-2 isoform isoform X1 [K06269; EC 3.1.3.16]
* 118516590: serine/threonine-protein phosphatase PP1-beta catalytic subunit isoform X1 [K06269; EC 3.1.3.16]
* 118510886: uncharacterized protein LOC118510886 isoform X1 [K04374]
* 118515250: uncharacterized protein LOC118515250 isoform X1 [K04374]
* Hsc70-5 (118507210): heat shock 70 kDa protein cognate 5 [K04043]
* 118507015: heat shock protein 60A [K04077; EC 5.6.1.7]
* Tor (118514119): serine/threonine-protein kinase Tor [K07203; EC 2.7.11.1]
* raptor (118513309): regulatory-associated protein of mTOR [K07204]
* Lst8 (118502982): protein LST8 homolog [K08266]
* Tti1 (118502951): TELO2-interacting protein 1 homolog [K20403]
* 118505243: glutathione-specific gamma-glutamylcyclotransferase 1-like isoform X1 [K07232; EC 4.3.2.7]
* 118506733: putative glutathione-specific gamma-glutamylcyclotransferase 2 [K07232; EC 4.3.2.7]
* 118517171: glutathione-specific gamma-glutamylcyclotransferase 1-like isoform X1 [K07232; EC 4.3.2.7]
